Target: Stk16
Organism: Rattus norvegicus (translated from human by orthology)
Evidence: text mining, prediction, high-throughput screens or automatic expansion of pathway diagrams; not curated as such by hand
Identifier: P57760
Protein name: Serine/threonine-protein kinase 16

Text-mined or predicted regulation:
1. Transcription factors without a cited paper, each regulates transcription of Stk16: A6JIQ4 [ENCODE-proximal]; Brf2 [ReMap, DoRothEA confidence D]; Ets1 [ARACNe-GTEx, PAZAR, DoRothEA confidence D]; Hnf4a, Spi1 [PAZAR, DoRothEA confidence D]